One subsystem of AGORA2 Christensenella minuta DSM 22607, a genome-scale metabolic model of Christensenella minuta DSM 22607, version 2.01: 4 reactions and 5 genes.

reaction | equation | compartment | EC | gene rule | PMID
Oxaloacetate Decarboxylase | proton + Oxaloacetate => Carbon dioxide + Pyruvate | cytosol | 1.1.1.38, 1.1.1.40, 4.1.1.-, 4.1.1.3 | BBD37_RS02975 or (BBD37_RS01700 or BBD37_RS08480) | -
ATP:(R)-Glycerate 3-Phosphotransferase Ec:2.7.1.31 | ATP + D-glycerate => 3-Phospho-D-glycerate + ADP + proton | cytosol | 2.7.1.31 | BBD37_RS08780 | -
Isocitrate:NADP+ Oxidoreductase (Decarboxylating) Ec:1.1.1.42 | Isocitrate + Nicotinamide adenine dinucleotide phosphate <=> oxalatosuccinate(3-) + proton + Nicotinamide adenine dinucleotide phosphate - reduced | cytosol | 1.1.1.42 | BBD37_RS01280 | -
Oxalosuccinate:NADP+ Oxidoreductase (Decarboxylating) Ec:1.1.1.42 | oxalatosuccinate(3-) + proton => 2-Oxoglutarate + Carbon dioxide | cytosol | 1.1.1.42 | BBD37_RS01280 | -

Genes: BBD37_RS02975, BBD37_RS01700, BBD37_RS08480, BBD37_RS01280, BBD37_RS08780

Subsystem: Unassigned